L-valine degradation in Aureococcus anophagefferens

Class: Amino-acid degradation. Proteins placed by automatic annotation (unreviewed entries).

Member: 3-hydroxyisobutyrate dehydrogenase (EC 1.1.1.31). Genes: AURANDRAFT_26953 (F0YAK7)
  3-hydroxy-2-methylpropanoate + NAD(+) = 2-methyl-3-oxopropanoate + NADH + H(+) [RHEA:17681]
